Pectin degradation in Elizabethkingia meningoseptica

Class: Glycan metabolism. Proteins placed by automatic annotation (unreviewed entries).

Sub-pathway: 2-dehydro-3-deoxy-D-gluconate from pectin
Step 4 of 5: 5-dehydro-4-deoxy-D-glucuronate isomerase (EC 5.3.1.17). Genes: kduI (BMF97_11005, A0A1V3TZT3)
  5-dehydro-4-deoxy-D-glucuronate = 3-deoxy-D-glycero-2,5-hexodiulosonate [RHEA:23896]
